Organism: Oleiphilus messinensis ME102, genome GCF_002162375.1 (Gammaproteobacteria); 7 of 13 orthologous groups of one pathway present.

- PanB, Ketopantoate hydroxymethyltransferase (COG0413; EC 2.1.2.11): OLMES_RS22730 (WP_087463360.1, 263 aa)
- PanE, Ketopantoate reductase (COG1893; EC 1.1.1.169): OLMES_RS02945 (WP_087459883.1, 341 aa), OLMES_RS17755 (WP_157678366.1, 301 aa), OLMES_RS24965 (WP_087463753.1, 330 aa)
- GadA, Aspartate 1-decarboxylase (COG0076; EC 4.1.1.11): OLMES_RS23470 (WP_087463483.1, 552 aa)
- PanC, Pantothenate synthetase (pantoate--beta-alanine ligase, AMP-forming) (COG0414; EC 6.3.2.1): OLMES_RS22735 (WP_087463361.1, 289 aa)
- CoaBC, Phosphopantothenoylcysteine synthetase (COG0452; EC 4.1.1.36;EC 6.3.2.5): OLMES_RS22560 (WP_087463326.1, 420 aa)
- CoaD, Phosphopantetheine adenylyltransferase (COG0669; EC 2.7.7.3): OLMES_RS22610 (WP_087463336.1, 162 aa)
- CoaE, Dephospho-CoA kinase (COG0237; EC 2.7.1.24): OLMES_RS09460 (WP_087461039.1, 208 aa)
Not found in this genome: PanD (COG0853), aPPS (COG1701), CoaA (COG1072), PanK (COG5146), PoK (COG1829), CAB4 (COG1019)

Pathway or system: Pantothenate/CoA biosynthesis.
